AGORA2 Staphylococcus warneri L37603: Glycerophospholipid metabolism (part 1 of 2)
Organism: Staphylococcus warneri L37603
172 reactions and 61 genes.

- 14-methyl-hexa-decanoyl-ACP + CoA ⇌ acyl carrier protein + fa12coa,Anteiso-C17:0 CoA Anteisoheptadecanoyl-CoA in the cytosol. 14-methyl-hexa-decanoyl-ACP[acyl-carrier-protein] transferase (EC 2.3.1.180), encoded by WP_002450580.1 or STAWA0001_RS02430. MetaNetX MNXR53361.
- 2-methylbutanoyl-CoA(4-) + acyl carrier protein ⇌ 2-methylbutanoyl-ACP,2-methylbutyryl-ACP + CoA in the cytosol. 2-methylbutanoyl-CoA[acyl-carrier-protein] transferase (EC 2.3.1.180), encoded by WP_002450580.1 or STAWA0001_RS02430. MetaNetX MNXR53357.
- 12-methyl-tetra-decanoyl-ACP + CoA ⇌ acyl carrier protein + fa4coa,Anteiso-C15:0 CoA Anteisopentadecanoyl-CoA in the cytosol. 12-methyl-tetra-decanoyl-ACP[acyl-carrier-protein] transferase (EC 2.3.1.180), encoded by WP_002450580.1 or STAWA0001_RS02430. MetaNetX MNXR53360.
- acyl carrier protein + isobutyryl-CoA(4-) ⇌ 2-methylpropionyl-ACP,isobutyryl-ACP + CoA in the cytosol. 2-methylpropionyl-CoA[acyl-carrier-protein] transferase (EC 2.3.1.180), encoded by STAWA0001_RS02430 or WP_002450580.1. MetaNetX MNXR53359.
- 14-methyl-pentadecanoyl-ACP + CoA ⇌ acyl carrier protein + fa6coa,Iso-C16:0 CoA Isohexadecanoyl-CoA in the cytosol. 14-methyl-pentadecanoyl-ACP[acyl-carrier-protein] transferase (EC 2.3.1.180), encoded by WP_002450580.1 or STAWA0001_RS02430. MetaNetX MNXR53365.
- 15-methyl-hexa-decanoyl-ACP + CoA ⇌ acyl carrier protein + fa11coa, Iso-C17:0 CoA Isoheptadecanoyl-CoA in the cytosol. 15-methyl-hexa-decanoyl-ACP[acyl-carrier-protein] transferase (EC 2.3.1.180), encoded by WP_002450580.1 or STAWA0001_RS02430. MetaNetX MNXR53363.
- 13-methyl-tetra-decanoyl-ACP + CoA ⇌ acyl carrier protein + fa3coa,Iso-C15:0 CoA Isopentadecanoyl-CoA in the cytosol. 13-methyl-tetra-decanoyl-ACP[acyl-carrier-protein] transferase (EC 2.3.1.180), encoded by STAWA0001_RS02430 or WP_002450580.1. MetaNetX MNXR53362.
- 12-methyl-tridecanoyl-ACP + CoA ⇌ acyl carrier protein + fa1coa,Iso-C14:0 CoA Isotetradecanoyl-CoA in the cytosol. 12-methyl-tridecanoyl-ACP[acyl-carrier-protein] transferase (EC 2.3.1.180), encoded by WP_002450580.1 or STAWA0001_RS02430. MetaNetX MNXR53364.
- acyl carrier protein + Isovaleryl-CoA ⇌ 3-methylbutanoyl-ACP,isovaleryl-ACP + CoA in the cytosol. 3-methylbutanoyl-CoA[acyl-carrier-protein] transferase (EC 2.3.1.180), encoded by WP_002450580.1 or STAWA0001_RS02430. MetaNetX MNXR53358.
- CoA + Palmitoyl-ACP (n-C16:0ACP) ⇌ acyl carrier protein + Palmitoyl-CoA (n-C16:0CoA) in the cytosol. hexadecanoyl-ACP[acyl-carrier-protein] transferase (EC 2.3.1.180), encoded by WP_002450580.1 or STAWA0001_RS02430. MetaNetX MNXR78083.
- CoA + Octadecanoyl-ACP (n-C18:0ACP) ⇌ acyl carrier protein + Stearoyl-CoA (n-C18:0CoA) in the cytosol. stearyl-ACP[acyl-carrier-protein] transferase (EC 2.3.1.180), encoded by WP_002450580.1 or STAWA0001_RS02430. MetaNetX MNXR53368.
- CoA + Myristoyl-ACP (n-C14:0ACP) ⇌ acyl carrier protein + Tetradecanoyl-CoA (n-C14:0CoA) in the cytosol. tetradecanoyl-ACP[acyl-carrier-protein] transferase (EC 2.3.1.180), encoded by STAWA0001_RS02430 or WP_002450580.1. MetaNetX MNXR53366.
- 1-tetradecanoyl-sn-glycerol 3-phosphate + Tetradecanoyl-CoA (n-C14:0CoA) → CoA + 1,2-ditetradecanoyl-sn-glycerol 3-phosphate in the cytosol. myristoyl-1-acylglycerol-3-phosphate O-acyltransferase (EC 2.3.1.51), encoded by STAWA0001_RS10625 or WP_002452185.1. MetaNetX MNXR94333.
- CTP + H+ + 1,2-ditetradecanoyl-sn-glycerol 3-phosphate → CDP-1,2-ditetradecanoylglycerol + Diphosphate in the cytosol. CDP-diacylglycerol synthetase (n-C14:0) (EC 2.7.7.41), encoded by STAWA0001_RS02280 or WP_002450551.1. MetaNetX MNXR82152.
- CDP-1,2-ditetradecanoylglycerol + Glycerol 3-phosphate → CMP + H+ + Phosphatidylglycerophosphate (ditetradecanoyl, n-C14:0) in the cytosol. Phosphatidylglycerol synthase (n-C14:0) (EC 2.7.8.5), encoded by STAWA0001_RS02170 or WP_002450528.1. MetaNetX MNXR69693.
- 1-octadecanoyl-sn-glycerol 3-phosphate + Stearoyl-CoA (n-C18:0CoA) → CoA + 1,2-dioctadecanoyl-sn-glycerol 3-phosphate in the cytosol. stearoyl-1-acylglycerol-3-phosphate O-acyltransferase (EC 2.3.1.51), encoded by WP_002452185.1 or STAWA0001_RS10625. MetaNetX MNXR94334.
- CTP + H+ + 1,2-dioctadecanoyl-sn-glycerol 3-phosphate → CDP-1,2-dioctadecanoylglycerol + Diphosphate in the cytosol. CDP-diacylglycerol synthetase (n-C18:0) (EC 2.7.7.41), encoded by WP_002450551.1 or STAWA0001_RS02280. MetaNetX MNXR82154.
- CDP-1,2-dioctadecanoylglycerol + Glycerol 3-phosphate → CMP + H+ + Phosphatidylglycerophosphate (dioctadecanoyl, n-C18:0) in the cytosol. Phosphatidylglycerol synthase (n-C18:0) (EC 2.7.8.5), encoded by STAWA0001_RS02170 or WP_002450528.1. MetaNetX MNXR69698.
- H2O + Phosphatidylglycerophosphate (dioctadecanoyl, n-C18:0) → Phosphatidylglycerol (dioctadecanoyl, n-C18:0) + phosphate in the cytosol. phosphatidylglycerol phosphate phosphatase (n-C18:0) (EC 3.1.3.27), no gene assigned. MetaNetX MNXR69686.
- 2 Phosphatidylglycerol (dioctadecanoyl, n-C18:0) ⇌ cardiolipin (tetraoctadecanoyl, n-C18:0) + Glycerol in the cytosol. stearoyl-cardiolipin synthase (EC 2.7.8.-), encoded by STAWA0001_RS05880 or STAWA0001_RS07730. MetaNetX MNXR80555.
- 2 Phosphatidylglycerol (ditetradecanoyl, n-C14:0) ⇌ cardiolipin (tetratetradecanoyl, n-C14:0) + Glycerol in the cytosol. myristoyl-cardiolipin synthase (EC 2.7.8.-), encoded by STAWA0001_RS05880 or STAWA0001_RS07730. MetaNetX MNXR94338.
- 2 Phosphatidylglycerol (dihexadecanoyl, n-C16:0) ⇌ cardiolipin (tetrahexadecanoyl, n-C16:0) + Glycerol in the cytosol. palmitoyl-cardiolipin synthase (EC 2.7.8.-), encoded by STAWA0001_RS05880 or STAWA0001_RS07730. MetaNetX MNXR80553.
- 2 Phosphatidylglycerol (12-methyl-tetradecanoyl, anteiso-C15) ⇌ cardiolipin (12-methyl-tetradecanoyl, anteiso-C15) + Glycerol in the cytosol. anteisopentadecanoyl-cardiolipin synthase (EC 2.7.8.-), encoded by STAWA0001_RS07730 or STAWA0001_RS05880. MetaNetX MNXR80560.
- 2 Phosphatidylglycerol (14-methyl-hexadecanoyl, anteiso-C17) ⇌ cardiolipin (14-methyl-hexadecanoyl, anteiso-C17) + Glycerol in the cytosol. anteisoheptadecanoyl-cardiolipin synthase (EC 2.7.8.-), encoded by STAWA0001_RS07730 or STAWA0001_RS05880. MetaNetX MNXR80557.
- 2 Phosphatidylglycerol (12-methyltridecanoyl, iso-C14) ⇌ cardiolipin (12-methyl-tridecanoyl, iso-C14) + Glycerol in the cytosol. isotetradecanoyl-cardiolipin synthase (EC 2.7.8.-), encoded by STAWA0001_RS05880 or STAWA0001_RS07730. MetaNetX MNXR80558.
- 2 Phosphatidylglycerol (13-methyltetradecanoyl, iso-C15) ⇌ cardiolipin (13-methyl-tetradecanoyl, iso-C15) + Glycerol in the cytosol. isopentadecanoyl-cardiolipin synthase (EC 2.7.8.-), encoded by STAWA0001_RS07730 or STAWA0001_RS05880. MetaNetX MNXR80559.
- 2 Phosphatidylglycerol (14-methylpentadecanoyl, iso-C16) ⇌ cardiolipin (14-methyl-pentadecanoyl, iso-C16) + Glycerol in the cytosol. isohexadecanoyl-cardiolipin synthase (EC 2.7.8.-), encoded by STAWA0001_RS05880 or STAWA0001_RS07730. MetaNetX MNXR80561.
- 2 Phosphatidylglycerol (15-methyl-hexadecanoyl, iso-C17) ⇌ cardiolipin (15-methyl-hexadecanoyl, iso-C17) + Glycerol in the cytosol. isoheptadecanoyl-cardiolipin synthase (EC 2.7.8.-), encoded by STAWA0001_RS07730 or STAWA0001_RS05880. MetaNetX MNXR80556.
- ATP + Glycerol → ADP + Glycerol 3-phosphate + H+ in the cytosol. Glycerol Kinase (EC 2.7.1.30), encoded by STAWA0001_RS05790 or WP_002451261.1. Rhea 21647; KEGG R00847; MetaNetX MNXR100348.
- Dodecanoyl-ACP (n-C12:0ACP) + Glycerol 3-phosphate → 1-acyl-sn-glycerol 3-phosphate(2-) + acyl carrier protein in the cytosol. glycerol-3-phosphate acyltransferase (C12:0) (EC 2.3.1.15), encoded by STAWA0001_RS02435 and STAWA0001_RS06055. MetaNetX MNXR55513.
- 1-acyl-sn-glycerol 3-phosphate(2-) + Dodecanoyl-ACP (n-C12:0ACP) → acyl carrier protein + 1,2-didodecanoyl-sn-glycerol 3-phosphate in the cytosol. 1-tetradecanoyl-sn-glycerol 3-phosphate O-acyltransferase (n-C12:0) (EC 2.3.1.51), encoded by WP_002452185.1 or STAWA0001_RS10625. MetaNetX MNXR68311.
- CTP + H+ + 1,2-didodecanoyl-sn-glycerol 3-phosphate → CDP-1,2-didodecanoylglycerol + Diphosphate in the cytosol. CDP-diacylglycerol synthetase (n-C12:0) (EC 2.7.7.41), encoded by WP_002450551.1 or STAWA0001_RS02280. MetaNetX MNXR68647.
- CDP-1,2-didodecanoylglycerol + Glycerol 3-phosphate → CMP + H+ + Phosphatidylglycerophosphate (didodecanoyl, n-C12:0) in the cytosol. Phosphatidylglycerol synthase (n-C12:0) (EC 2.7.8.5), encoded by WP_002450528.1 or STAWA0001_RS02170. MetaNetX MNXR69692.
- 1-acyl-sn-glycerol 3-phosphate(2-) + H2O → laurate + Glycerol 3-phosphate + H+ in the cytosol. Lysophospholipase L1 (2-acylglycerophosphotidate, n-C12:0) (EC 3.1.1.5), encoded by WP_002452147.1 or STAWA0001_RS10435 or WP_002451263.1 or STAWA0001_RS05800. MetaNetX MNXR3269.
- Glycerol 3-phosphate + Myristoyl-ACP (n-C14:0ACP) → 1-tetradecanoyl-sn-glycerol 3-phosphate + acyl carrier protein in the cytosol. glycerol-3-phosphate acyltransferase (C14:0) (EC 2.3.1.15), encoded by STAWA0001_RS06055 and STAWA0001_RS02435. MetaNetX MNXR69065.
- 1-tetradecanoyl-sn-glycerol 3-phosphate + Myristoyl-ACP (n-C14:0ACP) → acyl carrier protein + 1,2-ditetradecanoyl-sn-glycerol 3-phosphate in the cytosol. 1-tetradecanoyl-sn-glycerol 3-phosphate O-acyltransferase (n-C14:0) (EC 2.3.1.51), encoded by WP_002452185.1 or STAWA0001_RS10625. MetaNetX MNXR81582.
- 1-tetradecanoyl-sn-glycerol 3-phosphate + H2O → Glycerol 3-phosphate + H+ + tetradecanoate (n-C14:0) in the cytosol. Lysophospholipase L1 (2-acylglycerophosphotidate, n-C14:0) (EC 3.1.1.5), encoded by STAWA0001_RS05800 or WP_002451263.1 or STAWA0001_RS10435 or WP_002452147.1. MetaNetX MNXR3270.
- Glycerol 3-phosphate + cis-tetradec-7-enoyl-[acyl-carrier protein] (n-C14:1) → 1-tetradec-7-enoyl-sn-glycerol 3-phosphate + acyl carrier protein in the cytosol. glycerol-3-phosphate acyltransferase (C14:1) (EC 2.3.1.15), encoded by STAWA0001_RS02435 and STAWA0001_RS06055. MetaNetX MNXR69066.
- 1-tetradec-7-enoyl-sn-glycerol 3-phosphate + cis-tetradec-7-enoyl-[acyl-carrier protein] (n-C14:1) → acyl carrier protein + 1,2-ditetradec-7-enoyl-sn-glycerol 3-phosphate in the cytosol. 1-tetradec-7-enoyl-sn-glycerol 3-phosphate O-acyltransferase (n-C14:1) (EC 2.3.1.51), encoded by WP_002452185.1 or STAWA0001_RS10625. MetaNetX MNXR68313.
- CTP + H+ + 1,2-ditetradec-7-enoyl-sn-glycerol 3-phosphate → CDP-1,2-ditetradec-7-enoylglycerol + Diphosphate in the cytosol. CDP-diacylglycerol synthetase (n-C14:1) (EC 2.7.7.41), encoded by WP_002450551.1 or STAWA0001_RS02280. MetaNetX MNXR68649.
- CDP-1,2-ditetradec-7-enoylglycerol + Glycerol 3-phosphate → CMP + H+ + Phosphatidylglycerophosphate (ditetradec-7-enoyl, n-C14:1) in the cytosol. Phosphatidylglycerol synthase (n-C14:1) (EC 2.7.8.5), encoded by STAWA0001_RS02170 or WP_002450528.1. MetaNetX MNXR69694.
- 1-tetradec-7-enoyl-sn-glycerol 3-phosphate + H2O → Glycerol 3-phosphate + H+ + tetradecenoate (n-C14:1) in the cytosol. Lysophospholipase L1 (2-acylglycerophosphotidate, n-C14:1) (EC 3.1.1.5), encoded by WP_002452147.1 or STAWA0001_RS10435 or WP_002451263.1 or STAWA0001_RS05800. MetaNetX MNXR69333.
- Glycerol 3-phosphate + Palmitoyl-ACP (n-C16:0ACP) → 1-hexadecanoyl-sn-glycerol 3-phosphate + acyl carrier protein in the cytosol. glycerol-3-phosphate acyltransferase (C16:0) (EC 2.3.1.15), encoded by STAWA0001_RS02435 and STAWA0001_RS06055. MetaNetX MNXR69067.
- 1-hexadecanoyl-sn-glycerol 3-phosphate + Palmitoyl-CoA (n-C16:0CoA) → CoA + 1,2-dihexadecanoyl-sn-glycerol 3-phosphate in the cytosol. palmitoyl-1-acylglycerol-3-phosphate O-acyltransferase (EC 2.3.1.51), encoded by WP_002452185.1 or STAWA0001_RS10625. MetaNetX MNXR94332.
- CTP + H+ + 1,2-dihexadecanoyl-sn-glycerol 3-phosphate → CDP-1,2-dihexadecanoylglycerol + Diphosphate in the cytosol. CDP-diacylglycerol synthetase (n-C16:0) (EC 2.7.7.41), encoded by STAWA0001_RS02280 or WP_002450551.1. MetaNetX MNXR82153.
- CDP-1,2-dihexadecanoylglycerol + Glycerol 3-phosphate → CMP + H+ + Phosphatidylglycerophosphate (dihexadecanoyl, n-C16:0) in the cytosol. Phosphatidylglycerol synthase (n-C16:0) (EC 2.7.8.5), encoded by WP_002450528.1 or STAWA0001_RS02170. MetaNetX MNXR69695.
- 1-hexadecanoyl-sn-glycerol 3-phosphate + Palmitoyl-ACP (n-C16:0ACP) → acyl carrier protein + 1,2-dihexadecanoyl-sn-glycerol 3-phosphate in the cytosol. 1-hexadecanoyl-sn-glycerol 3-phosphate O-acyltransferase (n-C16:0) (EC 2.3.1.51), encoded by STAWA0001_RS10625 or WP_002452185.1. MetaNetX MNXR81583.
- 1-hexadecanoyl-sn-glycerol 3-phosphate + H2O → Glycerol 3-phosphate + H+ + Hexadecanoate (n-C16:0) in the cytosol. Lysophospholipase L1 (2-acylglycerophosphotidate, n-C16:0) (EC 3.1.1.5), encoded by WP_002452147.1 or WP_002451263.1 or STAWA0001_RS05800 or STAWA0001_RS10435. MetaNetX MNXR69334.
- Glycerol 3-phosphate + cis-hexadec-9-enoyl-[acyl-carrier protein] (n-C16:1) → 1-hexadec-9-enoyl-sn-glycerol 3-phosphate + acyl carrier protein in the cytosol. glycerol-3-phosphate acyltransferase (C16:1) (EC 2.3.1.15), encoded by STAWA0001_RS06055 and STAWA0001_RS02435. MetaNetX MNXR82925.
- 1-hexadec-9-enoyl-sn-glycerol 3-phosphate + cis-hexadec-9-enoyl-[acyl-carrier protein] (n-C16:1) → acyl carrier protein + 1,2-dihexadec-9-enoyl-sn-glycerol 3-phosphate in the cytosol. 1-hexadec-7-enoyl-sn-glycerol 3-phosphate O-acyltransferase (n-C16:1) (EC 2.3.1.51), encoded by WP_002452185.1 or STAWA0001_RS10625. MetaNetX MNXR81585.
- CTP + H+ + 1,2-dihexadec-9-enoyl-sn-glycerol 3-phosphate → CDP-1,2-dihexadec-9-enoylglycerol + Diphosphate in the cytosol. CDP-diacylglycerol synthetase (n-C16:1) (EC 2.7.7.41), encoded by WP_002450551.1 or STAWA0001_RS02280. MetaNetX MNXR68652.
- CDP-1,2-dihexadec-9-enoylglycerol + Glycerol 3-phosphate → CMP + H+ + Phosphatidylglycerophosphate (dihexadec-9-enoyl, n-C16:1) in the cytosol. Phosphatidylglycerol synthase (n-C16:1) (EC 2.7.8.5), encoded by STAWA0001_RS02170 or WP_002450528.1. MetaNetX MNXR69697.
- 1-hexadec-9-enoyl-sn-glycerol 3-phosphate + H2O → Glycerol 3-phosphate + H+ + Hexadecenoate (n-C16:1) in the cytosol. Lysophospholipase L1 (2-acylglycerophosphotidate, n-C16:1) (EC 3.1.1.5), encoded by WP_002452147.1 or STAWA0001_RS10435 or STAWA0001_RS05800 or WP_002451263.1. MetaNetX MNXR80380.
- Glycerol 3-phosphate + Octadecanoyl-ACP (n-C18:0ACP) → 1-octadecanoyl-sn-glycerol 3-phosphate + acyl carrier protein in the cytosol. glycerol-3-phosphate acyltransferase (C18:0) (EC 2.3.1.15), encoded by STAWA0001_RS06055 and STAWA0001_RS02435. MetaNetX MNXR82926.
- 1-octadecanoyl-sn-glycerol 3-phosphate + Octadecanoyl-ACP (n-C18:0ACP) → acyl carrier protein + 1,2-dioctadecanoyl-sn-glycerol 3-phosphate in the cytosol. 1-octadecanoyl-sn-glycerol 3-phosphate O-acyltransferase (n-C18:0) (EC 2.3.1.51), encoded by STAWA0001_RS10625 or WP_002452185.1. MetaNetX MNXR81586.
- H2O + 1,2-dioctadecanoyl-sn-glycerol 3-phosphate → 1,2-Diacyl-sn-glycerol (dioctadecanoyl, n-C18:0) + phosphate in the cytosol. Phosphatidate phosphatase (n-C18:0) (EC 3.1.3.4), no gene assigned. MetaNetX MNXR94236.
- 1,2-Diacyl-sn-glycerol (dioctadecanoyl, n-C18:0) + ATP → ADP + H+ + 1,2-dioctadecanoyl-sn-glycerol 3-phosphate in the cytosol. diacylglycerol kinase (n-C18:0) (EC 2.7.1.107), encoded by WP_002451864.1 or STAWA0001_RS08940 or WP_002452276.1. MetaNetX MNXR94183.
- 1-octadecanoyl-sn-glycerol 3-phosphate + H2O → Glycerol 3-phosphate + H+ + octadecanoate (n-C18:0) in the cytosol. Lysophospholipase L1 (2-acylglycerophosphotidate, n-C18:0) (EC 3.1.1.5), encoded by WP_002452147.1 or STAWA0001_RS10435 or STAWA0001_RS05800 or WP_002451263.1. MetaNetX MNXR69336.
- Glycerol 3-phosphate + cis-octadec-11-enoyl-[acyl-carrier protein] (n-C18:1) → 1-octadec-11-enoyl-sn-glycerol 3-phosphate + acyl carrier protein in the cytosol. glycerol-3-phosphate acyltransferase (C18:1) (EC 2.3.1.15), encoded by STAWA0001_RS02435 and STAWA0001_RS06055. MetaNetX MNXR82928.
- 1-octadec-11-enoyl-sn-glycerol 3-phosphate + cis-octadec-11-enoyl-[acyl-carrier protein] (n-C18:1) → acyl carrier protein + 1,2-dioctadec-11-enoyl-sn-glycerol 3-phosphate in the cytosol. 1-octadec-7-enoyl-sn-glycerol 3-phosphate O-acyltransferase (n-C18:1) (EC 2.3.1.51), encoded by STAWA0001_RS10625 or WP_002452185.1. MetaNetX MNXR81588.
- CTP + H+ + 1,2-dioctadec-11-enoyl-sn-glycerol 3-phosphate → CDP-1,2-dioctadec-11-enoylglycerol + Diphosphate in the cytosol. CDP-diacylglycerol synthetase (n-C18:1) (EC 2.7.7.41), encoded by WP_002450551.1 or STAWA0001_RS02280. MetaNetX MNXR68654.
- CDP-1,2-dioctadec-11-enoylglycerol + Glycerol 3-phosphate → CMP + H+ + Phosphatidylglycerophosphate (dioctadec-11-enoyl, n-C18:1) in the cytosol. Phosphatidylglycerol synthase (n-C18:1) (EC 2.7.8.5), encoded by WP_002450528.1 or STAWA0001_RS02170. MetaNetX MNXR69699.
- 1-octadec-11-enoyl-sn-glycerol 3-phosphate + H2O → Glycerol 3-phosphate + H+ + octadecenoate (n-C18:1) in the cytosol. Lysophospholipase L1 (2-acylglycerophosphotidate, n-C18:1) (EC 3.1.1.5), encoded by STAWA0001_RS05800 or WP_002451263.1 or STAWA0001_RS10435 or WP_002452147.1. MetaNetX MNXR69337.
- fa4coa,Anteiso-C15:0 CoA Anteisopentadecanoyl-CoA + Glycerol 3-phosphate + H+ → 1-anteisopentadecanoyl-sn-glycerol 3-phosphate (12-methyl-tetradecanoyl, anteiso-C15) + CoA in the cytosol. anteisopentadecanoyl-glycerol-3-phosphate O-acyltransferase (EC 2.3.1.15), encoded by STAWA0001_RS06055 and STAWA0001_RS02435. MetaNetX MNXR28666.
- 1-anteisopentadecanoyl-sn-glycerol 3-phosphate (12-methyl-tetradecanoyl, anteiso-C15) + fa4coa,Anteiso-C15:0 CoA Anteisopentadecanoyl-CoA → CoA + H+ + 1,2-dianteisopentadecanoyl-sn-glycerol 3-phosphate (12-methyl-tetradecanoyl, anteiso-C15) in the cytosol. anteisopentadecanoyl-1-acylglycerol-3-phosphate O-acyltransferase (EC 2.3.1.51), encoded by WP_002452185.1 or STAWA0001_RS10625. MetaNetX MNXR28675.
- CTP + H+ + 1,2-dianteisopentadecanoyl-sn-glycerol 3-phosphate (12-methyl-tetradecanoyl, anteiso-C15) → CDP-1,2-dianteisopentadecanoylglycerol (12-methyl-tetradecanoyl, anteiso-C15) + Diphosphate in the cytosol. anteisopentadecanoyl-phosphatidate cytidylyltransferase (EC 2.7.7.41), encoded by STAWA0001_RS02280 or WP_002450551.1. MetaNetX MNXR80505.
- CDP-1,2-dianteisopentadecanoylglycerol (12-methyl-tetradecanoyl, anteiso-C15) + Glycerol 3-phosphate → CMP + H+ + Phosphatidylglycerophosphate (12-methyl-tetradecanoyl, anteiso-C15) in the cytosol. anteisopentadecanoyl-CDPdiacylglycerolsn-glycerol-3-phosphate 3-phosphatidyltransferase (EC 2.7.8.5), encoded by WP_002450528.1 or STAWA0001_RS02170. MetaNetX MNXR28720.
- fa12coa,Anteiso-C17:0 CoA Anteisoheptadecanoyl-CoA + Glycerol 3-phosphate → 1-anteisoheptadecanoyl-sn-glycerol 3-phosphate (14-methyl-hexadecanoyl, anteiso-C17) + CoA in the cytosol. anteisoheptadecanoyl-glycerol-3-phosphate O-acyltransferase (EC 2.3.1.15), encoded by STAWA0001_RS02435 and STAWA0001_RS06055. MetaNetX MNXR28663.
- 1-anteisoheptadecanoyl-sn-glycerol 3-phosphate (14-methyl-hexadecanoyl, anteiso-C17) + fa12coa,Anteiso-C17:0 CoA Anteisoheptadecanoyl-CoA → CoA + 1,2-dianteisoheptadecanoyl-sn-glycerol 3-phosphate (14-methyl-hexadecanoyl, anteiso-C17) in the cytosol. anteisoheptadecanoyl-1-acylglycerol-3-phosphate O-acyltransferase (EC 2.3.1.51), encoded by WP_002452185.1 or STAWA0001_RS10625. MetaNetX MNXR28671.
- CTP + H+ + 1,2-dianteisoheptadecanoyl-sn-glycerol 3-phosphate (14-methyl-hexadecanoyl, anteiso-C17) → CDP-1,2-dianteisoheptadecanoylglycerol (14-methyl-hexadecanoyl, anteiso-C17) + Diphosphate in the cytosol. anteisoheptadecanoyl-phosphatidate cytidylyltransferase (EC 2.7.7.41), encoded by STAWA0001_RS02280 or WP_002450551.1. MetaNetX MNXR80502.
- CDP-1,2-dianteisoheptadecanoylglycerol (14-methyl-hexadecanoyl, anteiso-C17) + Glycerol 3-phosphate → CMP + H+ + Phosphatidylglycerophosphate (14-methyl-hexadecanoyl, anteiso-C17) in the cytosol. anteisoheptadecanoyl-CDPdiacylglycerolsn-glycerol-3-phosphate 3-phosphatidyltransferase (EC 2.7.8.5), encoded by WP_002450528.1 or STAWA0001_RS02170. MetaNetX MNXR28717.
- H2O + Phosphatidylglycerophosphate (14-methyl-hexadecanoyl, anteiso-C17) → Phosphatidylglycerol (14-methyl-hexadecanoyl, anteiso-C17) + phosphate in the cytosol. anteisoheptadecanoyl-Phosphatidylglycerophosphate phosphohydrolase (EC 3.1.3.27), no gene assigned. MetaNetX MNXR28723.
- CDP-1,2-dianteisoheptadecanoylglycerol (14-methyl-hexadecanoyl, anteiso-C17) + L-serine → CMP + H+ + Phosphatidylserine (14-methyl-hexadecanoyl, anteiso-C17) in the cytosol. anteisoheptadecanoyl-CDPdiacylglycerol-serine O-phosphatidyltransferase (EC 2.7.8.8), no gene assigned. MetaNetX MNXR28684.
- H+ + Phosphatidylserine (14-methyl-hexadecanoyl, anteiso-C17) → CO2 + Phosphatidylethanolamine (14-methyl-hexadecanoyl, anteiso-C17) in the cytosol. anteisoheptadecanoyl-phosphatidylserine decarboxylase (EC 4.1.1.65), no gene assigned. MetaNetX MNXR28690.
- H2O + 1,2-dianteisoheptadecanoyl-sn-glycerol 3-phosphate (14-methyl-hexadecanoyl, anteiso-C17) → 1,2-Dianteisoheptadecanoyl-sn-glycerol + phosphate in the cytosol. anteisoheptadecanoyl-phosphatidic acid phosphatase (EC 3.1.3.4), no gene assigned. MetaNetX MNXR28696.
- 1,2-Dianteisoheptadecanoyl-sn-glycerol + UDPglucose ⇌ H+ + Monoglucosyl-1,2 dianteisoheptadecanoylglycerol + UDP in the cytosol. anteisoheptadecanoyl-UDP-glucosyltransferase (monoglucosyl), encoded by STAWA0001_RS03310. MetaNetX MNXR80529.
- Monoglucosyl-1,2 dianteisoheptadecanoylglycerol + UDPglucose ⇌ Diglucosyl-1,2 dianteisoheptadecanoylglycerol + H+ + UDP in the cytosol. anteisoheptadecanoyl-UDP-glucosyltransferase (diglucosyl), encoded by STAWA0001_RS03310. MetaNetX MNXR80520.
- 1,2-Dianteisoheptadecanoyl-sn-glycerol + ATP → ADP + H+ + 1,2-dianteisoheptadecanoyl-sn-glycerol 3-phosphate (14-methyl-hexadecanoyl, anteiso-C17) in the cytosol. anteisoheptadecanoyl-Diacylglycerol kinase (EC 2.7.1.107), encoded by WP_002451864.1 or STAWA0001_RS08940 or WP_002452276.1. MetaNetX MNXR28711.
- Glycerol 3-phosphate + H+ + fa1coa,Iso-C14:0 CoA Isotetradecanoyl-CoA → 1-isotetradecanoyl-sn-glycerol 3-phosphate (12-methyl-tridecanoyl, iso-C14) + CoA in the cytosol. isotetradecanoyl-glycerol-3-phosphate O-acyltransferase (EC 2.3.1.15), encoded by STAWA0001_RS02435 and STAWA0001_RS06055. MetaNetX MNXR28664.
- 1-isotetradecanoyl-sn-glycerol 3-phosphate (12-methyl-tridecanoyl, iso-C14) + fa1coa,Iso-C14:0 CoA Isotetradecanoyl-CoA → CoA + H+ + 1,2-diisotetradecanoyl-sn-glycerol 3-phosphate (12-methyl-tridecanoyl, iso-C14) in the cytosol. isotetradecanoyl-1-acylglycerol-3-phosphate O-acyltransferase (EC 2.3.1.51), encoded by STAWA0001_RS10625 or WP_002452185.1. MetaNetX MNXR28673.
- CTP + H+ + 1,2-diisotetradecanoyl-sn-glycerol 3-phosphate (12-methyl-tridecanoyl, iso-C14) → CDP-1,2-diisotetradecanoylglycerol (12-methyl-tridecanoyl, iso-C14) + Diphosphate in the cytosol. isotetradecanoyl-phosphatidate cytidylyltransferase (EC 2.7.7.41), encoded by WP_002450551.1 or STAWA0001_RS02280. MetaNetX MNXR80503.
- CDP-1,2-diisotetradecanoylglycerol (12-methyl-tridecanoyl, iso-C14) + Glycerol 3-phosphate → CMP + H+ + Phosphatidylglycerophosphate (12-methyltridecanoyl, iso-C14) in the cytosol. isotetradecanoyl-CDPdiacylglycerolsn-glycerol-3-phosphate 3-phosphatidyltransferase (EC 2.7.8.5), encoded by WP_002450528.1 or STAWA0001_RS02170. MetaNetX MNXR28718.
- Glycerol 3-phosphate + H+ + fa3coa,Iso-C15:0 CoA Isopentadecanoyl-CoA → 1-isopentadecanoyl-sn-glycerol 3-phosphate (13-methyl-tetradecanoyl, iso-C15) + CoA in the cytosol. isopentadecanoyl-glycerol-3-phosphate O-acyltransferase (EC 2.3.1.15), encoded by STAWA0001_RS02435 and STAWA0001_RS06055. MetaNetX MNXR28665.
- 1-isopentadecanoyl-sn-glycerol 3-phosphate (13-methyl-tetradecanoyl, iso-C15) + fa3coa,Iso-C15:0 CoA Isopentadecanoyl-CoA → CoA + H+ + 1,2-diisopentadecanoyl-sn-glycerol 3-phosphate (13-methyl-tetradecanoyl, iso-C15) in the cytosol. isopentadecanoyl-1-acylglycerol-3-phosphate O-acyltransferase (EC 2.3.1.51), encoded by WP_002452185.1 or STAWA0001_RS10625. MetaNetX MNXR28674.
- CTP + H+ + 1,2-diisopentadecanoyl-sn-glycerol 3-phosphate (13-methyl-tetradecanoyl, iso-C15) → CDP-1,2-diisopentadecanoylglycerol (13-methyl-tetradecanoyl, iso-C15) + Diphosphate in the cytosol. isopentadecanoyl-phosphatidate cytidylyltransferase (EC 2.7.7.41), encoded by STAWA0001_RS02280 or WP_002450551.1. MetaNetX MNXR80504.
- CDP-1,2-diisopentadecanoylglycerol (13-methyl-tetradecanoyl, iso-C15) + Glycerol 3-phosphate → CMP + H+ + Phosphatidylglycerophosphate (13-methyltetradecanoyl, iso-C15) in the cytosol. isopentadecanoyl-CDPdiacylglycerolsn-glycerol-3-phosphate 3-phosphatidyltransferase (EC 2.7.8.5), encoded by WP_002450528.1 or STAWA0001_RS02170. MetaNetX MNXR28719.